Benzoate degradation in unclassified Roseburia (metagenomic species pangenome msp_0885)
Subsystem of Gut microbiome atlas model msp_0885, a genome-scale metabolic model of unclassified Roseburia (metagenomic species pangenome msp_0885). It holds 4 reactions.
The model file names no subsystems; reactions are grouped by the subsystem or pathway that their identifiers have in BiGG, VMH, KEGG or MetaCyc, so a group may be only a fragment of its pathway.

1. (S)-3-Hydroxybutanoyl-CoA:NADP+ oxidoreductase, EC 1.1.1.157
   NADPH + H+ + Acetoacetyl-CoA -> NADP + (S)-3-Hydroxybutyryl-CoA  (cytosol)

2. 2-hydroxymuconic semi-aldehyde, EC 3.7.1.9
   H2O + 2-Hydroxymuconic semialdehyde -> Formate + H+ + Oxopent-4-enoate  (cytosol)

3. 4-Carboxymuconolactone carboxy-lyase, EC 4.1.1.44
   H+ + 4-Carboxymuconolactone <-> CO2 + 3-oxoadipate-enol-lactone  (cytosol)

4. 4-Carboxymethylbut-3-en-4-olide enol-lactonohydrolase, EC 3.1.1.24
   H2O + 3-oxoadipate-enol-lactone -> H+ + 3-Oxoadipate  (cytosol)